EMBL GEMs bacterium A52C2: Folate biosynthesis
Organism: bacterium A52C2
3 reactions and 1 gene.
The model file names no subsystems; reactions are grouped by the subsystem or pathway that their identifiers have in BiGG, VMH, KEGG or MetaCyc, so a group may be only a fragment of its pathway.

- Dihydroneopterin -> Glycolaldehyde + 2 Amino 4 hydroxy 6 hydroxymethyl 7 8 dihydropteridine in the cytosol. Dihydroneopterin aldolase, no gene assigned.
- 4-Aminobenzoate + 2 Amino 4 hydroxy 6 hydroxymethyl 7 8 dihydropteridine -> Dihydropteroate + H2O in the cytosol. Dihydropteroate synthase, encoded by WP_092495123.1.
- Chorismate + Ammonium -> 4-amino-4-deoxychorismate + H2O in the cytosol. PABB (EC 2.6.1.85), no gene assigned.